# D-Amino acid metabolism - Cellulomonas dongxiuzhuiae
KEGG pathway cdon00470
Organism: Cellulomonas dongxiuzhuiae (Prokaryotes > Bacteria > Actinomycetota > Cellulomonas)
The steps and any description are KEGG's general ones. This genome's genes are matched to them by orthology.
Only part of this genome's gene assignments is listed here.
Class: Metabolism > Metabolism of other amino acids

[Reactions]
* L-Alanine <=> D-Alanine (R00401, EC 5.1.1.1). Catalysed by alanine racemase: alr (KKR89_02710), alr (KKR89_12905).
* D-Alanine => D-Alanyl-D-alanine. ATP + 2 D-Alanine <=> ADP + Orthophosphate + D-Alanyl-D-alanine (R01150, EC 6.3.2.4). Catalysed by D-alanine-D-alanine ligase: KKR89_02705, KKR89_11585.
* L-Aspartate <=> D-Aspartate (R00491, EC 5.1.1.13). Catalysed by aspartate racemase: KKR89_08465.
* D-Glutamine => D-Glutamate. D-Glutamine + H2O <=> D-Glutamate + Ammonia (R01579, EC 3.5.1.2). Catalysed by glutaminase: glsA (KKR89_06220); phosphoribosylformylglycinamidine synthase subunit PurQ / glutaminase: purQ (KKR89_14725).
* D-Glutamate => UDP-N-acetylmuramoyl-L-alanyl-D-glutamate. ATP + UDP-N-acetylmuramoyl-L-alanine + D-Glutamate <=> ADP + Orthophosphate + UDP-N-acetylmuramoyl-L-alanyl-D-glutamate (R02783, EC 6.3.2.9). Catalysed by UDP-N-acetylmuramoylalanine--D-glutamate ligase: KKR89_07765.
* L-Glutamate <=> D-Glutamate (R00260, EC 5.1.1.3). Catalysed by glutamate racemase: murI (KKR89_06455).
* LL-2,6-Diaminoheptanedioate <=> meso-2,6-Diaminoheptanedioate (R02735, EC 5.1.1.7). Catalysed by diaminopimelate epimerase: dapF (KKR89_07595).
* meso-2,6-Diaminoheptanedioate => L-Lysine. meso-2,6-Diaminoheptanedioate <=> L-Lysine + CO2 (R00451, EC 4.1.1.20). Catalysed by diaminopimelate decarboxylase: lysA (KKR89_05155).
